IMP biosynthesis via de novo pathway in Winogradskyella jejuensis

Class: Purine metabolism. Proteins placed by automatic annotation (unreviewed entries).

Sub-pathway: IMP from 5-formamido-1-(5-phospho-D-ribosyl)imidazole-4-carboxamide
Step 1 of 1: IMP cyclohydrolase (EC 3.5.4.10); phosphoribosylaminoimidazolecarboxamide formyltransferase (EC 2.1.2.3). Genes: purH (SAMN05444148_0475, A0A1M5KZN7)
  IMP + H2O = 5-formamido-1-(5-phospho-D-ribosyl)imidazole-4-carboxamide [RHEA:18445]
  (6R)-10-formyltetrahydrofolate + 5-amino-1-(5-phospho-beta-D-ribosyl)imidazole-4-carboxamide = 5-formamido-1-(5-phospho-D-ribosyl)imidazole-4-carboxamide + (6S)-5,6,7,8-tetrahydrofolate [RHEA:22192]

Sub-pathway: N(1)-(5-phospho-D-ribosyl)glycinamide from 5-phospho-alpha-D-ribose 1-diphosphate
Step 2 of 2: phosphoribosylamine--glycine ligase (EC 6.3.4.13). Genes: purD (SAMN05444148_0979, A0A1M5MSB3)
  5-phospho-beta-D-ribosylamine + glycine + ATP = N(1)-(5-phospho-beta-D-ribosyl)glycinamide + ADP + phosphate + H(+) [RHEA:17453]

Sub-pathway: N(2)-formyl-N(1)-(5-phospho-D-ribosyl)glycinamide from N(1)-(5-phospho-D-ribosyl)glycinamide (10-formyl THF route)
Step 1 of 1: phosphoribosylglycinamide formyltransferase 1 (EC 2.1.2.2). Genes: purN (SAMN05444148_1116, A0A1M5N8M9)
  N(1)-(5-phospho-beta-D-ribosyl)glycinamide + (6R)-10-formyltetrahydrofolate = N(2)-formyl-N(1)-(5-phospho-beta-D-ribosyl)glycinamide + (6S)-5,6,7,8-tetrahydrofolate + H(+) [RHEA:15053]

Sub-pathway: 5-amino-1-(5-phospho-D-ribosyl)imidazole from N(2)-formyl-N(1)-(5-phospho-D-ribosyl)glycinamide
Step 1 of 2: phosphoribosylformylglycinamidine synthase (EC 6.3.5.3). Genes: purL (SAMN05444148_1982, A0A1M5SVB0)
  N(2)-formyl-N(1)-(5-phospho-beta-D-ribosyl)glycinamide + L-glutamine + ATP + H2O = 2-formamido-N(1)-(5-O-phospho-beta-D-ribosyl)acetamidine + L-glutamate + ADP + phosphate + H(+) [RHEA:17129]
Step 2 of 2: phosphoribosylformylglycinamidine cyclo-ligase (EC 6.3.3.1). Genes: SAMN05444148_1758 (A0A1M5S2Z9)
  2-formamido-N(1)-(5-O-phospho-beta-D-ribosyl)acetamidine + ATP = 5-amino-1-(5-phospho-beta-D-ribosyl)imidazole + ADP + phosphate + H(+) [RHEA:23032]

Sub-pathway: 5-amino-1-(5-phospho-D-ribosyl)imidazole-4-carboxylate from 5-amino-1-(5-phospho-D-ribosyl)imidazole (N5-CAIR route)
Step 1 of 2: 5-(carboxyamino)imidazole ribonucleotide synthase (EC 6.3.4.18). Genes: purK (SAMN05444148_1605, A0A1M5RJE0)
  5-amino-1-(5-phospho-beta-D-ribosyl)imidazole + hydrogencarbonate + ATP = 5-carboxyamino-1-(5-phospho-D-ribosyl)imidazole + ADP + phosphate + 2 H(+) [RHEA:19317]
Step 2 of 2: 5-(carboxyamino)imidazole ribonucleotide mutase (EC 5.4.99.18). Genes: purE (SAMN05444148_1604, A0A1M5RJ69)
  5-carboxyamino-1-(5-phospho-D-ribosyl)imidazole + H(+) = 5-amino-1-(5-phospho-D-ribosyl)imidazole-4-carboxylate [RHEA:13193]

Sub-pathway: 5-amino-1-(5-phospho-D-ribosyl)imidazole-4-carboxamide from 5-amino-1-(5-phospho-D-ribosyl)imidazole-4-carboxylate
Step 1 of 2: phosphoribosylaminoimidazolesuccinocarboxamide synthase (EC 6.3.2.6). Genes: purC (SAMN05444148_2523, A0A1M5ULP8)
  5-amino-1-(5-phospho-D-ribosyl)imidazole-4-carboxylate + L-aspartate + ATP = (2S)-2-[5-amino-1-(5-phospho-beta-D-ribosyl)imidazole-4-carboxamido]succinate + ADP + phosphate + 2 H(+) [RHEA:22628]
Step 2 of 2: adenylosuccinate lyase (EC 4.3.2.2). Genes: SAMN05444148_2023 (A0A1M5T014)
  N(6)-(1,2-dicarboxyethyl)-AMP = fumarate + AMP [RHEA:16853]
  (2S)-2-[5-amino-1-(5-phospho-beta-D-ribosyl)imidazole-4-carboxamido]succinate = 5-amino-1-(5-phospho-beta-D-ribosyl)imidazole-4-carboxamide + fumarate [RHEA:23920]
